MapMan bin: Cellular respiration > oxidative phosphorylation > NADH dehydrogenase complex > non-core modules > beta subcomplex > component NDUFB7/B18
Species: Glycine max
Database: MapMan bin assignment (MapMan store resource 533)
Identifier: 2.4.1.4.2.6
Parent bin: Cellular respiration > oxidative phosphorylation > NADH dehydrogenase complex > non-core modules > beta subcomplex

Genes assigned to this bin (1):
- LOC100306450 (uncharacterized LOC100306450)
